Propanoate degradation in Nocardia cyriacigeorgica GUH-2

Class: Organic acid metabolism. Proteins placed by automatic annotation (unreviewed entries).

Member: aconitate hydratase (EC 4.2.1.3); 2-methylisocitrate dehydratase (EC 4.2.1.99). Genes: acnA (NOCYR_2622, H6R5R1)
  citrate = D-threo-isocitrate [RHEA:10336]
  (2S,3R)-3-hydroxybutane-1,2,3-tricarboxylate = 2-methyl-cis-aconitate + H2O [RHEA:17941]
Member: methylisocitrate lyase (EC 4.1.3.30). Genes: prpB (NOCYR_3910, H6R5Y3)
  (2S,3R)-3-hydroxybutane-1,2,3-tricarboxylate = pyruvate + succinate [RHEA:16809]
Member: 2-methylisocitrate dehydratase (EC 4.2.1.99). Genes: leuC (NOCYR_3931, H6R604)
  (2S,3R)-3-hydroxybutane-1,2,3-tricarboxylate = 2-methyl-cis-aconitate + H2O [RHEA:17941]
